# Streptomycin biosynthesis - Protaetiibacter intestinalis
KEGG pathway lyd00521
Organism: Protaetiibacter intestinalis (Prokaryotes > Bacteria > Actinomycetota > Protaetiibacter)
Genes are placed on KEGG's reference pathway by orthology. The organism may not use every step.
Class: Metabolism > Biosynthesis of other secondary metabolites

Streptomycin is an aminocyclitol-aminoglycoside antibiotic produced by Streptomyces griseus. Streptomycin consists of aminocyclitol (streptidine), 6-deoxyhexose (streptose), and N-methyl-L-glucosamine moieties, which are formed by independent biosynthetic pathways. All of the moieties are derived from D-glucose. The streptidine moiety is synthesized via myo-inositol, which is then oxidized at C-1 and transaminated to give scyllo-inosamine. After phosphorylation, the compound is transamidinated by arginine. The same procedure is repeated at the C-3 position. The streptose moiety is made from D-glucose via a dTDP-glucose pathway. The exact biosynthetic route for the N-methyl-L-glucosamine moiety is unknown, though the biosynthetic gene cluster have been proposed.

## dTDP-L-Rha biosynthesis, Glc-1P => dTDP-L-Rha (module M00793, complete in this genome)
Step 1: D-Glucose 1-phosphate => dTDP-glucose. dTTP + D-Glucose 1-phosphate <=> Diphosphate + dTDP-glucose (R02328, EC 2.7.7.24). Catalysed by glucose-1-phosphate thymidylyltransferase: rfbA (D7I47_08730).
Step 2: dTDP-glucose => dTDP-4-oxo-6-deoxy-D-glucose. dTDP-glucose <=> dTDP-4-oxo-6-deoxy-D-glucose + H2O (R06513, EC 4.2.1.46). Catalysed by dTDP-glucose 4,6-dehydratase: rfbB (D7I47_08720).
Step 3: dTDP-4-oxo-6-deoxy-D-glucose <=> dTDP-4-dehydro-beta-L-rhamnose (R06514, EC 5.1.3.13). Catalysed by dTDP-4-dehydrorhamnose 3,5-epimerase: rfbC (D7I47_08725).
Step 4: dTDP-4-dehydro-beta-L-rhamnose => dTDP-L-rhamnose. dTDP-L-rhamnose + NADP+ <=> dTDP-4-dehydro-beta-L-rhamnose + NADPH + H+ (R02777, EC 1.1.1.133). Catalysed by dTDP-4-dehydrorhamnose reductase: rfbD (D7I47_08715).

## Further reactions
- D-Glucose 1-phosphate <=> D-Glucose 6-phosphate (R08639, EC 5.4.2.2). Catalysed by phosphoglucomutase: D7I47_06780.
- 1D-myo-Inositol 3-phosphate => myo-Inositol. 1D-myo-Inositol 3-phosphate + H2O <=> myo-Inositol + Orthophosphate (R01187, EC 3.1.3.25). Catalysed by myo-inositol-1(or 4)-monophosphatase: D7I47_07585.
- D-Glucose => D-Glucose 6-phosphate. ATP + D-Glucose <=> ADP + D-Glucose 6-phosphate (R00299, EC 2.7.1.2). Catalysed by glucokinase: D7I47_03800, D7I47_13790.

## Modules complete in this genome
- dTDP-L-Rha biosynthesis, Glc-1P => dTDP-L-Rha (M00793)
